EMBL GEMs Mitsuaria chitosanitabida NBRC 102408: Nucleotide Salvage Pathway
Organism: Mitsuaria chitosanitabida NBRC 102408
107 reactions and 70 genes.
The model file names no subsystems; reactions are grouped by the subsystem or pathway that their identifiers have in BiGG, VMH, KEGG or MetaCyc, so a group may be only a fragment of its pathway.

1. 2',3'-cyclic-nucleotide phosphodiesterase (UMP) (periplasm) (23PDE2pp), EC 3.1.4.16
   2',3'-Cyclic UMP + H2O → 3'-UMP + H+  (periplasm)
   Genes: WP_084452033.1

2. 3'-nucleotidase (UMP) (periplasm) (3NTD2pp), EC 3.1.3.6
   3'-UMP + H2O → Phosphate + Uridine  (periplasm)
   Genes: WP_084452033.1

3. 2',3'-cyclic-nucleotide phosphodiesterase (CMP) (periplasm) (23PDE4pp), EC 3.1.4.16
   2',3'-Cyclic CMP + H2O → 3'-cmp + H+  (periplasm)
   Genes: WP_084452033.1

4. 3'-nucleotidase (CMP) (periplasm) (3NTD4pp), EC 3.1.3.6
   3'-cmp + H2O → Cytidine + Phosphate  (periplasm)
   Genes: WP_084452033.1

5. 2',3'-cyclic-nucleotide phosphodiesterase (AMP) (periplasm) (23PDE7pp), EC 3.1.4.16
   2',3'-Cyclic AMP + H2O → 3'-AMP + H+  (periplasm)
   Genes: WP_084452033.1

6. 3'-nucleotidase (AMP) (periplasm) (3NTD7pp), EC 3.1.3.6
   3'-AMP + H2O → Adenosine + Phosphate  (periplasm)
   Genes: WP_084452033.1

7. 2',3'-cyclic-nucleotide phosphodiesterase (GMP) (periplasm) (23PDE9pp), EC 3.1.4.16
   2',3'-Cyclic GMP + H2O → 3'-GMP + H+  (periplasm)
   Genes: WP_084452033.1

8. 3'-nucleotidase (GMP) (periplasm) (3NTD9pp), EC 3.1.3.6
   3'-GMP + H2O → Guanosine + Phosphate  (periplasm)
   Genes: WP_084452033.1

9. Adenylate kinase (ADK1), EC 2.7.4.3
   AMP + ATP ⇌ 2 ADP  (cytosol)
   Genes: WP_067062931.1

10. Adentylate kinase (GTP) (ADK3), EC 2.7.4.4
   AMP + GTP ⇌ ADP + GDP  (cytosol)
   Genes: WP_067062931.1

11. Adenylate cyclase (ADNCYC), EC 4.6.1.1
   ATP → CAMP + Diphosphate  (cytosol)
   Genes: WP_067062606.1 or WP_067065871.1

12. 3',5'-cyclic-nucleotide phosphodiesterase (PDE1), EC 3.1.4.53
   CAMP + H2O → AMP + H+  (cytosol)
   Genes: WP_067060862.1 or WP_067064660.1 or WP_067065870.1 or WP_067068966.1 or WP_084453221.1

13. Ap4A synthetase (AP4AS), EC 2.7.7
   2 ATP + H+ → P1,P4-Bis(5'-adenosyl) tetraphosphate + Diphosphate  (cytosol)
   Genes: WP_067065832.1

14. Ap4A hydrolase (AP4AH), EC 3.6.1.41
   P1,P4-Bis(5'-adenosyl) tetraphosphate + H2O → 2 ADP + 2 H+  (cytosol)
   Genes: WP_067068833.1

15. ATP amine hydrolysis (spontaneous) (ATPHs), EC 3.5.4.18
   ATP + H+ + H2O → ITP + Ammonium  (cytosol)
   Genes: none (spontaneous)

16. Adentylate kinase (ITP) (ADK4)
   AMP + ITP ⇌ ADP + IDP  (cytosol)
   Genes: WP_067062931.1

17. Nucleoside-triphosphatase (ITP) (NTP10), EC 3.6.1.5
   H2O + ITP → H+ + IDP + Phosphate  (cytosol)
   Genes: WP_067066836.1

18. Nucleoside triphosphate pyrophosphorylase (itp) (NTPP9), EC 3.6.1.8
   H2O + ITP → H+ + IMP + Diphosphate  (cytosol)
   Genes: WP_067062665.1

19. 5'-nucleotidase (IMP) (NTD11), EC 3.1.3.5
   H2O + IMP → Inosine + Phosphate  (cytosol)
   Genes: WP_067064241.1

20. Inosine hydrolase (INSH), EC 3.2.2.8
   H2O + Inosine → Hypoxanthine + D-Ribose  (cytosol)
   Genes: WP_067063976.1

21. Hypoxanthine dehydrogenase (HXAND), EC 1.17.1.4
   H2O + Hypoxanthine + NAD+ → H+ + NADH + Xanthine  (cytosol)
   Genes: WP_067066265.1 or WP_067067435.1 or WP_067069801.1 or WP_084453299.1 or (WP_067062172.1 and WP_084451706.1)

22. Purine-nucleoside phosphorylase (Xanthosine) (PUNP7), EC 2.4.2.1
   Phosphate + Xanthosine ⇌ Alpha-D-Ribose 1-phosphate + Xanthine  (cytosol)
   Genes: WP_067063471.1

23. Purine-nucleoside phosphorylase (Adenosine) (PUNP1), EC 2.4.2.1
   Adenosine + Phosphate ⇌ Adenine + Alpha-D-Ribose 1-phosphate  (cytosol)
   Genes: WP_067063471.1

24. Adenine phosphoribosyltransferase (ADPT), EC 2.4.2.8
   Adenine + 5-Phospho-alpha-D-ribose 1-diphosphate → AMP + Diphosphate  (cytosol)
   Genes: WP_067065965.1

25. Purine-nucleoside phosphorylase (Deoxyadenosine) (PUNP2), EC 2.4.2.1
   Deoxyadenosine + Phosphate ⇌ 2-Deoxy-D-ribose 1-phosphate + Adenine  (cytosol)
   Genes: WP_067063471.1

26. Deoxyuridine phosphorylase (DURIPP), EC 2.4.2.4
   Deoxyuridine + Phosphate ⇌ 2-Deoxy-D-ribose 1-phosphate + Uracil  (cytosol)
   Genes: WP_067063471.1 or WP_067063474.1

27. Purine-nucleoside phosphorylase (Deoxyguanosine) (PUNP4), EC 2.4.2.4
   Deoxyguanosine + Phosphate ⇌ 2-Deoxy-D-ribose 1-phosphate + Guanine  (cytosol)
   Genes: WP_067063471.1

28. Purine-nucleoside phosphorylase (Deoxyinosine) (PUNP6), EC 2.4.2.4
   Deoxyinosine + Phosphate ⇌ 2-Deoxy-D-ribose 1-phosphate + Hypoxanthine  (cytosol)
   Genes: WP_067063471.1

29. Thymidine phosphorylase (TMDPP), EC 2.4.2.4
   Phosphate + Thymidine ⇌ 2-Deoxy-D-ribose 1-phosphate + Thymine  (cytosol)
   Genes: WP_067063474.1

30. Hypoxanthine phosphoribosyltransferase (Hypoxanthine) (HXPRT), EC 2.4.2.8
   Hypoxanthine + 5-Phospho-alpha-D-ribose 1-diphosphate → IMP + Diphosphate  (cytosol)
   Genes: WP_067062480.1

31. Purine-nucleoside phosphorylase (Inosine) (PUNP5), EC 2.4.2.15
   Inosine + Phosphate ⇌ Hypoxanthine + Alpha-D-Ribose 1-phosphate  (cytosol)
   Genes: WP_067063471.1

32. Purine-nucleoside phosphorylase (Guanosine) (PUNP3), EC 2.4.2.15
   Guanosine + Phosphate ⇌ Guanine + Alpha-D-Ribose 1-phosphate  (cytosol)
   Genes: WP_067063471.1

33. Guanine deaminase (GUAD), EC 3.5.4.3
   Guanine + H+ + H2O → Ammonium + Xanthine  (cytosol)
   Genes: WP_067061975.1

34. Xanthine dehydrogenase (XAND), EC 1.17.1.4
   H2O + NAD+ + Xanthine → H+ + NADH + Urate  (cytosol)
   Genes: WP_067066265.1 or WP_067067435.1 or WP_067069801.1 or WP_084453299.1 or (WP_067062172.1 and WP_084451706.1)

35. Xanthine phosphoribosyltransferase (XPPT), EC 2.4.2.8
   5-Phospho-alpha-D-ribose 1-diphosphate + Xanthine → Diphosphate + Xanthosine 5'-phosphate  (cytosol)
   Genes: WP_067062480.1

36. 5'-nucleotidase (XMP) (NTD10), EC 3.1.3.5
   H2O + Xanthosine 5'-phosphate → Phosphate + Xanthosine  (cytosol)
   Genes: WP_067064241.1 or WP_084452033.1

37. Xanthosine hydrolase (XTSNH), EC 3.2.2.1
   H2O + Xanthosine → D-Ribose + Xanthine  (cytosol)
   Genes: WP_067063976.1

38. Guanine phosphoribosyltransferase (GUAPRT), EC 2.4.2.8
   Guanine + 5-Phospho-alpha-D-ribose 1-diphosphate → GMP + Diphosphate  (cytosol)
   Genes: WP_067062480.1

39. Guanylate kinase (GMP:ATP) (GK1), EC 2.7.4.8
   ATP + GMP ⇌ ADP + GDP  (cytosol)
   Genes: WP_067062655.1

40. 5'-nucleotidase (GMP) (NTD9), EC 3.1.3.5
   GMP + H2O → Guanosine + Phosphate  (cytosol)
   Genes: WP_067064241.1 or WP_084452033.1

41. Uracil phosphoribosyltransferase (UPPRT), EC 2.4.2.9
   5-Phospho-alpha-D-ribose 1-diphosphate + Uracil → Diphosphate + UMP  (cytosol)
   Genes: WP_067063125.1 or WP_067065662.1

42. 5'-nucleotidase (UMP) (NTD2), EC 3.1.3.5
   H2O + UMP → Phosphate + Uridine  (cytosol)
   Genes: WP_067061941.1 or WP_067064241.1 or WP_067064865.1 or WP_084452033.1

43. UMP kinase (UMPK), EC 2.7.4.4
   ATP + UMP ⇌ ADP + UDP  (cytosol)
   Genes: WP_067062494.1

44. Cytosine deaminase (CSND), EC 3.5.4.1
   Cytosine + H+ + H2O → Ammonium + Uracil  (cytosol)
   Genes: WP_084451833.1

45. Diguanylate cyclase (DGUNC)
   2 GTP → 2 Diphosphate + Cyclic diguanosine monophosphate  (cytosol)
   Genes: WP_067061464.1 or WP_067061909.1 or WP_067064434.1 or WP_067065329.1 or WP_067065621.1 or WP_067066027.1 or WP_067066069.1 or WP_067066165.1 or WP_067066745.1 or WP_067068171.1 or WP_067069396.1 or WP_067069928.1 or WP_067070192.1 or WP_067070210.1 or WP_084451871.1

46. GTP diphosphohydrolase (GTPH1), EC 3.6.1.5
   GTP + 2 H2O → GMP + 2 H+ + 2 Phosphate  (cytosol)
   Genes: WP_067068376.1

47. GTP amine hydrolysis (spontaneous) (GTPHs)
   GTP + H+ + H2O → Ammonium + XTP  (cytosol)
   Genes: none (spontaneous)

48. Nucleoside triphosphate pyrophosphorylase (xtp) (NTPP11), EC 3.6.1.66
   H2O + XTP → H+ + Diphosphate + Xanthosine 5'-phosphate  (cytosol)
   Genes: WP_067062665.1

49. Guanylate cyclase (GUACYC), EC 4.6.1.2
   GTP → 3',5'-Cyclic GMP + Diphosphate  (cytosol)
   Genes: WP_067065871.1

50. 3',5'-cyclic-nucleotide phosphodiesterase (PDE4), EC 3.1.4.35
   3',5'-Cyclic GMP + H2O → GMP + H+  (cytosol)
   Genes: WP_067060862.1 or WP_067064660.1 or WP_067068966.1

51. Linear diguanylate phosphodiesterase (LDGUNPD)
   H2O + 5-Phosphoguanylyl(3->5)guanosine → 2 GMP + H+  (cytosol)

52. Nucleoside-diphosphate kinase (ATP:GDP) (NDPK1), EC 2.7.4.6
   ATP + GDP ⇌ ADP + GTP  (cytosol)
   Genes: WP_067062449.1 or WP_067062931.1

53. Nucleoside-diphosphate kinase (ATP:UDP) (NDPK2), EC 2.7.4.6
   ATP + UDP ⇌ ADP + UTP  (cytosol)
   Genes: WP_067062449.1 or WP_067062931.1

54. Nicotinate-nucleotide adenylyltransferase (NNATr), EC 2.7.7.18
   ATP + H+ + Nicotinate D-ribonucleotide ⇌ Deamino-NAD+ + Diphosphate  (cytosol)
   Genes: WP_067060917.1 or WP_067068104.1

55. 5'-nucleotidase (XMP) (NTD10pp), EC 3.1.3.5
   H2O + Xanthosine 5'-phosphate → Phosphate + Xanthosine  (periplasm)
   Genes: WP_067063338.1

56. 5'-nucleotidase (IMP) (NTD11pp), EC 3.1.3.5
   H2O + IMP → Inosine + Phosphate  (periplasm)
   Genes: WP_067063338.1

57. 5'-nucleotidase (UMP) (NTD2pp), EC 3.1.3.5
   H2O + UMP → Phosphate + Uridine  (periplasm)
   Genes: WP_067063338.1

58. 5'-nucleotidase (dCMP) (NTD3pp), EC 3.1.3.89
   DCMP + H2O → Deoxycytidine + Phosphate  (periplasm)
   Genes: WP_067063338.1

59. 5'-nucleotidase (CMP) (NTD4), EC 3.1.3.91
   CMP + H2O → Cytidine + Phosphate  (cytosol)
   Genes: WP_067061941.1 or WP_067064241.1 or WP_084452033.1

60. Cytidine deaminase (CYTD), EC 3.5.4.5
   Cytidine + H+ + H2O → Ammonium + Uridine  (cytosol)
   Genes: WP_084451947.1

61. 5'-nucleotidase (CMP) (NTD4pp), EC 3.1.3.91
   CMP + H2O → Cytidine + Phosphate  (periplasm)
   Genes: WP_067063338.1

62. 5'-nucleotidase (dTMP) (NTD5pp), EC 3.1.3.89
   DTMP + H2O → Phosphate + Thymidine  (periplasm)
   Genes: WP_067063338.1

63. 5'-nucleotidase (dAMP) (NTD6pp), EC 3.1.3.89
   DAMP + H2O → Deoxyadenosine + Phosphate  (periplasm)
   Genes: WP_067063338.1

64. 5'-nucleotidase (AMP) (NTD7), EC 3.1.3.5
   AMP + H2O → Adenosine + Phosphate  (cytosol)
   Genes: WP_067064241.1 or WP_084452033.1

65. Adenosine kinase (ADNK1), EC 2.7.1.74
   Adenosine + ATP → ADP + AMP + H+  (cytosol)
   Genes: WP_067062931.1

66. 5'-nucleotidase (AMP) (NTD7pp), EC 3.1.3.5
   AMP + H2O → Adenosine + Phosphate  (periplasm)
   Genes: WP_067063338.1

67. 5'-nucleotidase (dGMP) (NTD8pp), EC 3.1.3.89
   DGMP + H2O → Deoxyguanosine + Phosphate  (periplasm)
   Genes: WP_067063338.1

68. 5'-nucleotidase (GMP) (NTD9pp), EC 3.1.3.5
   GMP + H2O → Guanosine + Phosphate  (periplasm)
   Genes: WP_067063338.1

69. Nucleoside-triphosphatase (GTP) (NTP3), EC 3.6.5.6
   GTP + H2O → GDP + H+ + Phosphate  (cytosol)
   Genes: WP_067066836.1

70. Nucleoside triphosphate pyrophosphorylase (gtp) (NTPP2), EC 3.6.1.8
   GTP + H2O → GMP + H+ + Diphosphate  (cytosol)
   Genes: WP_067061691.1

71. Nucleoside triphosphate tripolyhydrolase (NTPTP2)
   GTP + H2O → Guanosine + Inorganic triphosphate  (cytosol)
   Genes: WP_084452646.1

72. Ribonucleoside-diphosphate reductase (ADP) (RNDR1), EC 1.17.4.1
   ADP + Reduced thioredoxin → DADP + H2O + Oxidized thioredoxin  (cytosol)
   Genes: WP_067064289.1 or WP_067069025.1 or WP_084453288.1 or (WP_067065622.1 and WP_067065623.1)

73. Deoxyadenylate kinase (DADK), EC 2.7.4.3
   ATP + DAMP ⇌ ADP + DADP  (cytosol)
   Genes: WP_067062931.1 or WP_067065369.1

74. Nucleoside-diphosphate kinase (ATP:dADP) (NDPK8), EC 2.7.4.6
   ATP + DADP ⇌ ADP + DATP  (cytosol)
   Genes: WP_067062449.1 or WP_067062931.1

75. DATP amine hydrolysis (spontaneous) (DATPHs)
   DATP + H+ + H2O → DITP + Ammonium  (cytosol)
   Genes: none (spontaneous)

76. Nucleoside triphosphate pyrophosphorylase (ditp) (NTPP10), EC 3.6.1.66
   DITP + H2O → DIMP + H+ + Diphosphate  (cytosol)
   Genes: WP_067062665.1

77. 5'-nucleotidase (dIMP) (NTD12)
   DIMP + H2O → Deoxyinosine + Phosphate  (cytosol)
   Genes: WP_067064241.1

78. Nucleoside triphosphate pyrophosphorylase (datp) (NTPP5), EC 3.6.1.19
   DATP + H2O → DAMP + H+ + Diphosphate  (cytosol)
   Genes: WP_084453179.1

79. 5'-nucleotidase (dAMP) (NTD6), EC 3.1.3.89
   DAMP + H2O → Deoxyadenosine + Phosphate  (cytosol)
   Genes: WP_067064241.1 or WP_084452033.1

80. Ribonucleoside-diphosphate reductase (GDP) (RNDR2), EC 1.17.4.1
   GDP + Reduced thioredoxin → DGDP + H2O + Oxidized thioredoxin  (cytosol)
   Genes: WP_067064289.1 or WP_067069025.1 or WP_084453288.1 or (WP_067065622.1 and WP_067065623.1)

81. Deoxyguanylate kinase (dGMP:ATP) (DGK1), EC 2.7.4.8
   ATP + DGMP ⇌ ADP + DGDP  (cytosol)
   Genes: WP_067062655.1

82. Nucleoside-diphosphate kinase (ATP:dGDP) (NDPK5), EC 2.7.4.6
   ATP + DGDP ⇌ ADP + DGTP  (cytosol)
   Genes: WP_067062449.1 or WP_067062931.1

83. Nucleoside triphosphate pyrophosphorylase (dgtp) (NTPP1), EC 3.6.1.19
   DGTP + H2O → DGMP + H+ + Diphosphate  (cytosol)
   Genes: WP_067061691.1

84. 5'-nucleotidase (dGMP) (NTD8), EC 3.1.3.89
   DGMP + H2O → Deoxyguanosine + Phosphate  (cytosol)
   Genes: WP_067064241.1 or WP_084452033.1

85. Nucleoside triphosphate tripolyhydrolase (NTPTP1), EC 3.1.5.1
   DGTP + H2O → Deoxyguanosine + Inorganic triphosphate  (cytosol)
   Genes: WP_067065808.1 or WP_084452646.1

86. Ribonucleoside-diphosphate reductase (UDP) (RNDR4), EC 1.17.4.1
   Reduced thioredoxin + UDP → DUDP + H2O + Oxidized thioredoxin  (cytosol)
   Genes: WP_067064289.1 or WP_067069025.1 or WP_084453288.1 or (WP_067065622.1 and WP_067065623.1)

87. Nucleoside-diphosphate kinase (ATP:dUDP) (NDPK6), EC 2.7.4.6
   ATP + DUDP ⇌ ADP + DUTP  (cytosol)
   Genes: WP_067062449.1 or WP_067062931.1

88. DUTP diphosphatase (DUTPDP), EC 3.6.1.23
   DUTP + H2O → DUMP + H+ + Diphosphate  (cytosol)
   Genes: WP_067060740.1 or WP_067066953.1

89. 5'-nucleotidase (dUMP) (NTD1), EC 3.1.3.89
   DUMP + H2O → Deoxyuridine + Phosphate  (cytosol)
   Genes: WP_067064241.1 or WP_067064865.1 or WP_084452033.1

90. Deoxyuridine kinase (ATP:Deoxyuridine) (DURIK1), EC 2.7.1.21
   ATP + Deoxyuridine → ADP + DUMP + H+  (cytosol)
   Genes: WP_067065218.1

91. Thymidylate synthase (TMDS), EC 2.1.1.45
   DUMP + 5,10-Methylenetetrahydrofolate → 7,8-Dihydrofolate + DTMP  (cytosol)
   Genes: WP_067065090.1 or WP_067065920.1

92. DTMP kinase (DTMPK), EC 2.7.4.9
   ATP + DTMP ⇌ ADP + DTDP  (cytosol)
   Genes: WP_067064490.1

93. Nucleoside-diphosphate kinase (ATP:dTDP) (NDPK4), EC 2.7.4.6
   ATP + DTDP ⇌ ADP + DTTP  (cytosol)
   Genes: WP_067062449.1 or WP_067062931.1

94. Nucleoside triphosphate pyrophosphorylase (dttp) (NTPP7), EC 3.6.1.19
   DTTP + H2O → DTMP + H+ + Diphosphate  (cytosol)
   Genes: WP_067060740.1

95. 5'-nucleotidase (dTMP) (NTD5), EC 3.1.3.89
   DTMP + H2O → Phosphate + Thymidine  (cytosol)
   Genes: WP_067064241.1 or WP_067064865.1 or WP_084452033.1

96. Thymidine kinase (ATP:thymidine) (TMDK1), EC 2.7.1.21
   ATP + Thymidine → ADP + DTMP + H+  (cytosol)
   Genes: WP_067065218.1

97. Uridylate kinase (dUMP) (URIDK2r), EC 2.7.4.9
   ATP + DUMP ⇌ ADP + DUDP  (cytosol)
   Genes: WP_067062494.1 or WP_067064490.1

98. Ribonucleoside-triphosphate reductase (ATP) (flavodoxin) (RNTR1c)
   ATP + Flavodoxin (reduced) - obsolete → DATP + H2O + Flavodoxin (oxidized) - obsolete  (cytosol)

99. Ribonucleoside-triphosphate reductase (GTP) (flavodoxin) (RNTR2c)
   GTP + Flavodoxin (reduced) - obsolete → DGTP + H2O + Flavodoxin (oxidized) - obsolete  (cytosol)

100. Deoxycytidine deaminase (DCYTD), EC 3.5.4.5
   Deoxycytidine + H+ + H2O → Deoxyuridine + Ammonium  (cytosol)
   Genes: WP_084451947.1

101. Nucleoside-diphosphate kinase (ATP:CDP) (NDPK3), EC 2.7.4.6
   ATP + CDP ⇌ ADP + CTP  (cytosol)
   Genes: WP_067062449.1 or WP_067062931.1

102. Nucleoside-triphosphatase (CTP) (NTP5), EC 3.6.1.5
   CTP + H2O → CDP + H+ + Phosphate  (cytosol)
   Genes: WP_067066836.1

103. Ribonucleoside-diphosphate reductase (CDP) (RNDR3), EC 1.17.4.1
   CDP + Reduced thioredoxin → DCDP + H2O + Oxidized thioredoxin  (cytosol)
   Genes: WP_067064289.1 or WP_067069025.1 or WP_084453288.1 or (WP_067065622.1 and WP_067065623.1)

104. Nucleoside-diphosphate kinase (ATP:dCDP) (NDPK7), EC 2.7.4.6
   ATP + DCDP ⇌ ADP + DCTP  (cytosol)
   Genes: WP_067062449.1 or WP_067062931.1

105. Nucleoside triphosphate pyrophosphorylase (dctp) (NTPP3), EC 3.6.1.65
   DCTP + H2O → DCMP + H+ + Diphosphate  (cytosol)
   Genes: WP_067060740.1 or WP_067061691.1

106. 5'-nucleotidase (dCMP) (NTD3), EC 3.1.3.89
   DCMP + H2O → Deoxycytidine + Phosphate  (cytosol)
   Genes: WP_067064241.1 or WP_084452033.1

107. Nucleoside triphosphate pyrophosphorylase (ctp) (NTPP4), EC 3.6.1.8
   CTP + H2O → CMP + H+ + Diphosphate  (cytosol)
   Genes: WP_067060740.1 or WP_067061691.1

Genes: WP_084452033.1, WP_067062931.1, WP_067062606.1, WP_067065871.1, WP_067065965.1, WP_067068833.1, WP_067065832.1, WP_084451833.1, WP_084451947.1, WP_067065369.1, WP_067062655.1, WP_067061464.1, WP_067061909.1, WP_067064434.1, WP_067065329.1, WP_067065621.1, WP_067066027.1, WP_067066069.1, WP_067066165.1, WP_067066745.1, WP_067068171.1, WP_067069396.1, WP_067069928.1, WP_067070192.1, WP_067070210.1, WP_084451871.1, WP_067064490.1, WP_067065218.1, WP_067063471.1, WP_067063474.1, WP_067060740.1, WP_067066953.1, WP_067068376.1, WP_067061975.1, WP_067062480.1, WP_067066265.1, WP_067067435.1, WP_067069801.1, WP_084453299.1, WP_067062172.1, WP_084451706.1, WP_067063976.1, WP_067062449.1, WP_067060917.1, WP_067068104.1, WP_067064241.1, WP_067064865.1, WP_067063338.1, WP_067061941.1, WP_067066836.1, WP_067061691.1, WP_067062665.1, WP_084453179.1, WP_067065808.1, WP_084452646.1, WP_067060862.1, WP_067064660.1, WP_067065870.1, WP_067068966.1, WP_084453221.1, WP_067064289.1, WP_067069025.1, WP_084453288.1, WP_067065622.1, WP_067065623.1, WP_067065090.1, WP_067065920.1, WP_067062494.1, WP_067063125.1, WP_067065662.1